Organism: Ascaris suum. Proteins placed by automatic annotation (unreviewed entries).

Sub-pathway: L-asparagine from L-aspartate (L-Gln route)
Step 1 of 1: asparagine synthase (glutamine-hydrolyzing) (EC 6.3.5.4). Genes: F1L6P5
  L-aspartate + L-glutamine + ATP + H2O = L-asparagine + L-glutamate + AMP + diphosphate + H(+) [RHEA:12228]

Pathway: L-asparagine biosynthesis (amino-acid biosynthesis) in Ascaris suum.
